Organism: Triticum aestivum
Source: MapMan bin assignment (PLAZA 5.0)

Genes assigned to this bin (6):
LOC123047450 LOC123191084 LOC123147699 LOC123164302 LOC123160396 LOC123055251

MapMan bin: Solute transport > carrier-mediated transport > choline transporter (CHER/CTL1)
Identifier: 24.2.25
Parent bin: Solute transport > carrier-mediated transport
